UMP biosynthesis via salvage pathway in Mycoplasma nasistruthionis

Class: Pyrimidine metabolism. Proteins placed by automatic annotation (unreviewed entries).

Sub-pathway: UMP from uracil
Step 1 of 1: uracil phosphoribosyltransferase (EC 2.4.2.9). Genes: FIV53_00595 (A0A4Y6I5C7)
  UMP + diphosphate = 5-phospho-alpha-D-ribose 1-diphosphate + uracil [RHEA:13017]
